Organism: Cryobacterium ruanii. Proteins placed by automatic annotation (unreviewed entries).

Sub-pathway: L-cysteine from L-homocysteine and L-serine
Step 1 of 2: cystathionine beta-synthase (EC 4.2.1.22). Genes: E3T47_07985 (A0A4R9ANI6)
  L-homocysteine + L-serine = L,L-cystathionine + H2O [RHEA:10112]

Sub-pathway: L-cysteine from L-serine
Step 1 of 2: serine O-acetyltransferase (EC 2.3.1.30). Genes: cysE (E3T47_09400, A0A4R9AMR0)
  L-serine + acetyl-CoA = O-acetyl-L-serine + CoA [RHEA:24560]

Pathway: L-cysteine biosynthesis (amino-acid biosynthesis) in Cryobacterium ruanii.
